# RNA processing > organelle machineries > RNA modification > tRNA adenine deamination

Organism: Arabidopsis thaliana
Source: MapMan bin assignment (Mercator4 X4, Ensembl Plants 39)

RNA processing > organelle machineries > RNA modification > tRNA adenine deamination > chloroplast-tRNA adenosine deaminase (1):
- TADA (tRNA arginine adenosine deaminase)

Identifier: 16.10.4.2
Parent bin: RNA processing > organelle machineries > RNA modification
Child terms with annotated genes: RNA processing > organelle machineries > RNA modification > tRNA adenine deamination > chloroplast-tRNA adenosine deaminase (1)
